Pathway: O-Antigen repeat unit biosynthesis - Symmachiella dynata
KEGG pathway sdyn00542
Organism: Symmachiella dynata (Prokaryotes > Bacteria > Planctomycetota > Symmachiella)
Derived from the reference map by orthology, which does not show that the pathway is active here.
Class: Metabolism > Glycan biosynthesis and metabolism

[Genes]
  Mal52_50080: WecA-like glycosyltransferase [K02851; EC 2.7.8.33, 2.7.8.35]
